A KEGG organism pathway
Organism: Pseudomonas fortuita (Prokaryotes > Bacteria > other Gammaproteobacteria > Pseudomonas)
Genes are placed on KEGG's reference pathway by orthology. The organism may not use every step.

[Reaction sequence 1]
1) Phosphatidate => CDP-diacylglycerol. CTP + Phosphatidate <=> Diphosphate + CDP-diacylglycerol (R01799, EC 2.7.7.41). Catalysed by phosphatidate cytidylyltransferase: OZ911_05615, OZ911_24510.
2) CDP-diacylglycerol => Phosphatidylserine. CDP-diacylglycerol + L-Serine <=> CMP + Phosphatidylserine (R01800, EC 2.7.8.8). Catalysed by CDP-diacylglycerol---serine O-phosphatidyltransferase: pssA (OZ911_16900); CDP-diacylglycerol---serine O-phosphatidyltransferase: pssA (OZ911_24600).
3) Phosphatidylserine => Phosphatidylethanolamine. Phosphatidylserine <=> Phosphatidylethanolamine + CO2 (R02055, EC 4.1.1.65). Catalysed by phosphatidylserine decarboxylase: asd (OZ911_26195).

[Further reactions]
  1,2-Diacyl-sn-glycerol => Phosphatidate. ATP + 1,2-Diacyl-sn-glycerol <=> ADP + Phosphatidate (R02240, EC 2.7.1.107). Catalysed by diacylglycerol kinase (ATP): OZ911_05805.
  sn-Glycero-3-phosphocholine => sn-Glycerol 3-phosphate + Choline. sn-Glycero-3-phosphocholine + H2O <=> Choline + sn-Glycerol 3-phosphate (R01030, EC 3.1.4.46). Catalysed by glycerophosphoryl diester phosphodiesterase: OZ911_08155.
  sn-Glycerol 3-phosphate <=> Glycerone phosphate. sn-Glycerol 3-phosphate + NAD+ <=> Glycerone phosphate + NADH + H+ (R00842, EC 1.1.1.94). Catalysed by glycerol-3-phosphate dehydrogenase (NAD(P)+): OZ911_19885.
  1-Acyl-sn-glycerol 3-phosphate => Phosphatidate. Phosphatidate + CoA <=> 1-Acyl-sn-glycerol 3-phosphate + Acyl-CoA (R02241, EC 2.3.1.51). Catalysed by 1-acyl-sn-glycerol-3-phosphate acyltransferase: OZ911_00260, OZ911_06810.
  sn-Glycerol 3-phosphate <=> Glycerone phosphate. sn-Glycerol 3-phosphate + NADP+ <=> Glycerone phosphate + NADPH + H+ (R00844, EC 1.1.1.94). Catalysed by glycerol-3-phosphate dehydrogenase (NAD(P)+): OZ911_19885.
  sn-Glycerol 3-phosphate <=> Glycerone phosphate. sn-Glycerol 3-phosphate + FAD <=> Glycerone phosphate + FADH2 (R00848, EC 1.1.5.3). Catalysed by glycerol-3-phosphate dehydrogenase: glpD (OZ911_22795).
  sn-Glycerol 3-phosphate => 1-Acyl-sn-glycerol 3-phosphate. sn-Glycerol 3-phosphate + Acyl-CoA <=> 1-Acyl-sn-glycerol 3-phosphate + CoA (R00851, EC 2.3.1.15). Catalysed by glycerol-3-phosphate O-acyltransferase: plsB (OZ911_05515).
  sn-Glycerol 3-phosphate => 1-Acyl-sn-glycerol 3-phosphate. Acyl phosphate + sn-Glycerol 3-phosphate <=> 1-Acyl-sn-glycerol 3-phosphate + Orthophosphate (R12241, EC 2.3.1.275). Catalysed by acyl phosphate:glycerol-3-phosphate acyltransferase: plsY (OZ911_02145).
  Ethanolamine <=> Acetaldehyde. Ethanolamine <=> Acetaldehyde + Ammonia (R00749, EC 4.3.1.7). Catalysed by ethanolamine ammonia-lyase large subunit: OZ911_02940; ethanolamine ammonia-lyase small subunit: eutC (OZ911_02935).
  sn-Glycero-3-phosphoethanolamine => Ethanolamine + sn-Glycerol 3-phosphate. sn-Glycero-3-phosphoethanolamine + H2O <=> Ethanolamine + sn-Glycerol 3-phosphate (R01470, EC 3.1.4.46). Catalysed by glycerophosphoryl diester phosphodiesterase: OZ911_08155.
  CDP-diacylglycerol => Phosphatidylglycerophosphate. CDP-diacylglycerol + sn-Glycerol 3-phosphate <=> CMP + Phosphatidylglycerophosphate (R01801, EC 2.7.8.5). Catalysed by CDP-diacylglycerol---glycerol-3-phosphate 3-phosphatidyltransferase: pgsA (OZ911_19520).
  Phosphatidylglycerophosphate => Phosphatidylglycerol. Phosphatidylglycerophosphate + H2O <=> Phosphatidylglycerol + Orthophosphate (R02029, EC 3.1.3.27). Catalysed by phosphatidylglycerophosphatase A: OZ911_02830.
  Phosphatidylglycerol => Cardiolipin. 2 Phosphatidylglycerol <=> Cardiolipin + Glycerol (R07390, EC 2.7.8.-). Catalysed by cardiolipin synthase A/B: clsB (OZ911_12015), clsB (OZ911_14615), OZ911_23405, cls (OZ911_28590).
  Phosphatidylglycerol => Cardiolipin. Phosphatidylglycerol + Phosphatidylethanolamine <=> Cardiolipin + Ethanolamine (R11062, EC 2.7.8.-). Catalysed by cardiolipin synthase C: OZ911_28165.

[Other genes on the map]
  OZ911_27290: haloacid dehalogenase-like hydrolase [K21830; EC 3.1.3.75]

Name of this pathway: Glycerophospholipid metabolism - Pseudomonas fortuita
KEGG pathway pfou00564
Class: Metabolism > Lipid metabolism

[Modules complete in this genome]
  Phosphatidylethanolamine (PE) biosynthesis, PA => PS => PE (M00093)
